Pathway: Pyruvate metabolism - Poseidonibacter parvus
KEGG pathway alp00620
Organism: Poseidonibacter parvus (Prokaryotes > Bacteria > Campylobacterota > Poseidonibacter)
The steps and any description are KEGG's general ones. This genome's genes are matched to them by orthology.
Class: Metabolism > Carbohydrate metabolism

Pyruvate oxidation, pyruvate => acetyl-CoA (module M00307, complete in this genome)
1. Pyruvate + Thiamin diphosphate => 2-(alpha-Hydroxyethyl)thiamine diphosphate. Pyruvate + Thiamin diphosphate <=> 2-(alpha-Hydroxyethyl)thiamine diphosphate + CO2 (R00014, EC 1.2.4.1). Catalysed by pyruvate dehydrogenase E1 component: LPB137_03935.
2. 2-(alpha-Hydroxyethyl)thiamine diphosphate + Enzyme N6-(lipoyl)lysine <=> [Dihydrolipoyllysine-residue acetyltransferase] S-acetyldihydrolipoyllysine + Thiamin diphosphate (R03270, EC 1.2.4.1). Catalysed by pyruvate dehydrogenase E1 component: LPB137_03935.
3. [Dihydrolipoyllysine-residue acetyltransferase] S-acetyldihydrolipoyllysine <=> Acetyl-CoA + Enzyme N6-(dihydrolipoyl)lysine. Acetyl-CoA + Enzyme N6-(dihydrolipoyl)lysine <=> CoA + [Dihydrolipoyllysine-residue acetyltransferase] S-acetyldihydrolipoyllysine (R02569, EC 2.3.1.12). Catalysed by pyruvate dehydrogenase E2 component (dihydrolipoyllysine-residue acetyltransferase): LPB137_03940.
- Alternative to steps 1-3: Pyruvate => Acetyl-CoA. Pyruvate + CoA + NAD+ <=> Acetyl-CoA + CO2 + NADH + H+ (R00209, EC 1.2.1.104). Catalysed by pyruvate dehydrogenase E1 component: LPB137_03935; dihydrolipoyl dehydrogenase: LPB137_03945; pyruvate dehydrogenase E2 component (dihydrolipoyllysine-residue acetyltransferase): LPB137_03940. Alternatively: 2 Reduced ferredoxin + Acetyl-CoA + CO2 + 2 H+ <=> 2 Oxidized ferredoxin + Pyruvate + CoA (R01196, EC 1.2.7.1, 1.2.7.11). Catalysed by pyruvate ferredoxin oxidoreductase alpha subunit: LPB137_01015; pyruvate ferredoxin oxidoreductase beta subunit: LPB137_01010; pyruvate ferredoxin oxidoreductase delta subunit: porD (LPB137_01020); 2-oxoglutarate/2-oxoacid ferredoxin oxidoreductase subunit alpha: LPB137_09550; 2-oxoglutarate/2-oxoacid ferredoxin oxidoreductase subunit beta: LPB137_09555. Alternatively: Pyruvate + CoA + Oxidized flavodoxin <=> Acetyl-CoA + CO2 + Reduced flavodoxin (R10866, EC 1.2.8.1). Catalysed by pyruvate synthase (flavodoxin) subunit D: porD.
4. Enzyme N6-(dihydrolipoyl)lysine <=> Enzyme N6-(lipoyl)lysine. Enzyme N6-(dihydrolipoyl)lysine + NAD+ <=> Enzyme N6-(lipoyl)lysine + NADH + H+ (R07618, EC 1.8.1.4). Catalysed by dihydrolipoyl dehydrogenase: LPB137_03945.

Phosphate acetyltransferase-acetate kinase pathway, acetyl-CoA => acetate (module M00579, complete in this genome)
1. Acetyl-CoA <=> Acetyl phosphate. Acetyl-CoA + Orthophosphate <=> CoA + Acetyl phosphate (R00230, EC 2.3.1.8). Catalysed by phosphate acetyltransferase: LPB137_03280.
2. Acetyl phosphate <=> Acetate. ATP + Acetate <=> ADP + Acetyl phosphate (R00315, EC 2.7.2.1). Catalysed by acetate kinase: LPB137_03275.

Further reactions
- (S)-Malate <=> Pyruvate + CO2. (S)-Malate + NADP+ <=> Pyruvate + CO2 + NADPH + H+ (R00216, EC 1.1.1.40). Catalysed by malate dehydrogenase (oxaloacetate-decarboxylating)(NADP+): LPB137_08085.
- Oxaloacetate <=> (S)-Malate. (S)-Malate + NAD+ <=> Oxaloacetate + NADH + H+ (R00342, EC 1.1.1.37). Catalysed by malate dehydrogenase: LPB137_03920.
- Phosphoenolpyruvate => Pyruvate. ATP + Pyruvate <=> ADP + Phosphoenolpyruvate (R00200, EC 2.7.1.40). Catalysed by pyruvate kinase: LPB137_12360, LPB137_07255.
- Acetate <=> Acetyl adenylate. ATP + Acetate <=> Diphosphate + Acetyl adenylate (R00316, EC 6.2.1.1). Catalysed by acetyl-CoA synthetase: LPB137_11160.
- Acetyl adenylate <=> Acetyl-CoA. Acetyl adenylate + CoA <=> AMP + Acetyl-CoA (R00236, EC 6.2.1.1). Catalysed by acetyl-CoA synthetase: LPB137_11160.
- Pyruvate => Oxaloacetate. ATP + Pyruvate + HCO3- <=> ADP + Orthophosphate + Oxaloacetate (R00344, EC 6.4.1.1). Catalysed by pyruvate carboxylase subunit B: LPB137_07315.
- Acetyl-CoA => Malonyl-CoA. ATP + Acetyl-CoA + HCO3- <=> ADP + Orthophosphate + Malonyl-CoA (R00742, EC 6.4.1.2). Catalysed by acetyl-CoA carboxylase, biotin carboxylase subunit: LPB137_00280; acetyl-CoA carboxylase carboxyl transferase subunit alpha: LPB137_01975; acetyl-CoA carboxylase carboxyl transferase subunit beta: LPB137_03110; acetyl-CoA carboxylase biotin carboxyl carrier protein: LPB137_00275.
- Acetyl-CoA => alpha-Isopropylmalate. alpha-Isopropylmalate + CoA <=> Acetyl-CoA + 3-Methyl-2-oxobutanoic acid + H2O (R01213, EC 2.3.3.13). Catalysed by 2-isopropylmalate synthase: LPB137_03160.
- (R)-Lactate => Pyruvate. (R)-Lactate + Acceptor <=> Pyruvate + Reduced acceptor (R00297, EC 1.1.99.6). Catalysed by D-lactate dehydrogenase: LPB137_00220.
- Oxaloacetate <=> Phosphoenolpyruvate. ATP + Oxaloacetate <=> ADP + Phosphoenolpyruvate + CO2 (R00341, EC 4.1.1.49). Catalysed by phosphoenolpyruvate carboxykinase (ATP): LPB137_07305.
- Phosphoenolpyruvate => Pyruvate. Nucleoside triphosphate + Pyruvate <=> NDP + Phosphoenolpyruvate (R02320, EC 2.7.1.40). Catalysed by pyruvate kinase: LPB137_12360, LPB137_07255.
- Oxaloacetate => Pyruvate. Oxaloacetate + 2 Sodium cation <=> Pyruvate + CO2 + 2 Sodium cation (R12212, EC 7.2.4.2). Catalysed by oxaloacetate decarboxylase (Na+ extruding) subunit gamma: LPB137_07320; carboxybiotin decarboxylase: LPB137_07310.
- (S)-Malate <=> Fumarate. (S)-Malate <=> Fumarate + H2O (R01082, EC 4.2.1.2). Catalysed by fumarate hydratase, class I: LPB137_11175.
- Fumarate => Succinate. Quinone + Succinate <=> Hydroquinone + Fumarate (R02164, EC 1.3.5.1). Catalysed by succinate dehydrogenase flavoprotein subunit: LPB137_12020; succinate dehydrogenase iron-sulfur subunit: frdB (LPB137_12025); succinate dehydrogenase subunit C: LPB137_12015.
- (S)-Malate <=> Oxaloacetate. (S)-Malate + FAD <=> Oxaloacetate + FADH2 (R01257, EC 1.1.5.4). Catalysed by malate dehydrogenase (quinone): LPB137_03435.
- Acetaldehyde <=> Acetate. Acetaldehyde + NADP+ + H2O <=> Acetate + NADPH + H+ (R00711, EC 1.2.1.-). Catalysed by aldehyde dehydrogenase: LPB137_02750.
- (R)-S-Lactoylglutathione => (R)-Lactate. (R)-S-Lactoylglutathione + H2O <=> Glutathione + (R)-Lactate (R01736, EC 3.1.2.6). Catalysed by hydroxyacylglutathione hydrolase: LPB137_06935.
- Ethanol <=> Acetaldehyde. Ethanol + 2 Ferricytochrome c <=> 2 Ferrocytochrome c + Acetaldehyde + 2 H+ (R05198, EC 1.1.2.8). Catalysed by alcohol dehydrogenase (cytochrome c): LPB137_02700.

Compounds on the reference map, across all species
Pyruvate; Acetyl-CoA; Acetate; Oxaloacetate; Succinate; Formate; Thiamin diphosphate; Phosphoenolpyruvate; Malonyl-CoA; Acetaldehyde; Fumarate; (S)-Malate; (S)-Lactate; Acetyl phosphate; (R)-Lactate; Acetoacetyl-CoA; (S)-Lactaldehyde; Ethanol; Methylglyoxal; (R)-Lactaldehyde; (R)-2-Hydroxybutane-1,2,4-tricarboxylate; (R)-2-Ethylmalate; alpha-Isopropylmalate; Acetylenedicarboxylate; (R)-S-Lactoylglutathione; 2-Hydroxyethylenedicarboxylate; 2-(alpha-Hydroxyethyl)thiamine diphosphate; Acetyl adenylate; 2-Propylmalate; Enzyme N6-(lipoyl)lysine; Enzyme N6-(dihydrolipoyl)lysine; [Dihydrolipoyllysine-residue acetyltransferase] S-acetyldihydrolipoyllysine

Modules complete in this genome
- Phosphate acetyltransferase-acetate kinase pathway, acetyl-CoA => acetate (M00579)
- Pyruvate oxidation, pyruvate => acetyl-CoA (M00307)

Related pathways
- Glycolysis / Gluconeogenesis; Citrate cycle (TCA cycle); Fatty acid biosynthesis; Alanine, aspartate and glutamate metabolism; Glycine, serine and threonine metabolism; Valine, leucine and isoleucine biosynthesis; Lysine biosynthesis; Glyoxylate and dicarboxylate metabolism; Propanoate metabolism; Butanoate metabolism; Nicotinate and nicotinamide metabolism
